# Glyoxylate and dicarboxylate metabolism - Nocardiopsis changdeensis
KEGG pathway ncg00630
Organism: Nocardiopsis changdeensis (Prokaryotes > Bacteria > Actinomycetota > Nocardiopsis)
Projected from a reference pathway through KEGG orthologs, so not all of it need apply to this organism.
Class: Metabolism > Carbohydrate metabolism

Glyoxylate cycle (module M00012, complete in this genome)
Step 1: Acetyl-CoA + Oxaloacetate <=> Citrate. Citrate + CoA <=> Acetyl-CoA + H2O + Oxaloacetate (R00351, EC 2.3.3.1). Catalysed by citrate synthase: KGD84_29245.
Step 2: Citrate <=> cis-Aconitate. Citrate <=> cis-Aconitate + H2O (R01325, EC 4.2.1.3). Catalysed by aconitate hydratase: acnA (KGD84_18700), acnA (KGD84_11060).
Step 3: cis-Aconitate <=> Isocitrate. Isocitrate <=> cis-Aconitate + H2O (R01900, EC 4.2.1.3). Catalysed by aconitate hydratase: acnA.
Step 4: Isocitrate => Glyoxylate. Isocitrate <=> Succinate + Glyoxylate (R00479, EC 4.1.3.1). Catalysed by isocitrate/methylisocitrate lyase: aceA (KGD84_21405).
Step 5: Acetyl-CoA + Glyoxylate <=> (S)-Malate. (S)-Malate + CoA <=> Acetyl-CoA + H2O + Glyoxylate (R00472, EC 2.3.3.9). Catalysed by malate synthase: aceB (KGD84_23950).
Step 6: (S)-Malate <=> Oxaloacetate. (S)-Malate + NAD+ <=> Oxaloacetate + NADH + H+ (R00342, EC 1.1.1.37). Catalysed by malate dehydrogenase: KGD84_23540.

Propanoyl-CoA metabolism, propanoyl-CoA => succinyl-CoA (module M00741, complete in this genome)
Step 1: Propanoyl-CoA => (S)-Methylmalonyl-CoA. ATP + Propanoyl-CoA + HCO3- <=> ADP + Orthophosphate + (S)-Methylmalonyl-CoA (R01859, EC 6.4.1.3). Catalysed by acetyl-CoA/propionyl-CoA/long-chain acyl-CoA carboxylase, biotin carboxylase, biotin carboxyl carrier protein: KGD84_04825; propionyl-CoA/long-chain acyl-CoA carboxylase carboxyl transferase subunit: KGD84_04835; acyl-CoA carboxylase epsilon subunit: KGD84_04830.
Step 2: (S)-Methylmalonyl-CoA => (R)-Methylmalonyl-CoA. (R)-Methylmalonyl-CoA <=> (S)-Methylmalonyl-CoA (R02765, EC 5.1.99.1). Catalysed by methylmalonyl-CoA/ethylmalonyl-CoA epimerase: mce (KGD84_25705).
Step 3: (R)-Methylmalonyl-CoA <=> Succinyl-CoA (R00833, EC 5.4.99.2). Catalysed by methylmalonyl-CoA mutase: KGD84_02325, scpA (KGD84_02330).

Photorespiration (module M00532, partly present)
Step 1: D-Ribulose 1,5-bisphosphate => 2-Phosphoglycolate + 3-Phospho-D-glycerate. Reaction R03140. No gene is listed for this step.
Step 2: 2-Phosphoglycolate => Glycolate. Reaction R01334. No gene is listed for this step.
Step 3: Glycolate + Oxygen <=> Glyoxylate + Hydrogen peroxide (R00475, EC 1.1.3.15). Catalysed by glycolate dehydrogenase FAD-linked subunit: KGD84_15005, KGD84_23955; glycolate dehydrogenase FAD-binding subunit: KGD84_23960; glycolate dehydrogenase iron-sulfur subunit: KGD84_23965.
Step 4: Hydrogen peroxide => Oxygen. 2 Hydrogen peroxide <=> Oxygen + 2 H2O (R00009, EC 1.11.1.6). Catalysed by catalase: KGD84_13670.
Step 5: From the product of step 3: Glyoxylate + L-Glutamate => 2-Oxoglutarate + Glycine. Glycine + 2-Oxoglutarate <=> Glyoxylate + L-Glutamate (R00372, EC 2.6.1.44). Catalysed by alanine-glyoxylate transaminase / serine-glyoxylate transaminase / serine-pyruvate transaminase: KGD84_17040.
Alternative to step 5: Glyoxylate => Glycine. L-Alanine + Glyoxylate <=> Pyruvate + Glycine (R00369, EC 2.6.1.44). Catalysed by alanine-glyoxylate transaminase / serine-glyoxylate transaminase / serine-pyruvate transaminase: KGD84_17040.
Step 6: Glycine => L-Serine. 5,10-Methylenetetrahydrofolate + Glycine + H2O <=> Tetrahydrofolate + L-Serine (R00945, EC 2.1.2.1). Catalysed by glycine hydroxymethyltransferase: KGD84_25320.
Step 7: L-Serine + Glyoxylate <=> Hydroxypyruvate + Glycine (R00588, EC 2.6.1.45). Catalysed by alanine-glyoxylate transaminase / serine-glyoxylate transaminase / serine-pyruvate transaminase: KGD84_17040.
Step 8: Hydroxypyruvate => D-Glycerate. Reaction R01388 or R01392. No gene is listed for this step.
Step 9: D-Glycerate => 3-Phospho-D-glycerate. Reaction R01514. No gene is listed for this step.
Step 10: From the product of step 7: Glycine => Ammonia. Glycine + Tetrahydrofolate + NAD+ <=> 5,10-Methylenetetrahydrofolate + Ammonia + CO2 + NADH + H+ (R01221, EC 1.4.1.27). Catalysed by glycine cleavage system P protein (glycine dehydrogenase): gcvP (KGD84_21085); dihydrolipoyl dehydrogenase: lpdA (KGD84_01135), lpdA (KGD84_09345); glycine cleavage system T protein (aminomethyltransferase): gcvT (KGD84_25310); glycine cleavage system H protein: gcvH (KGD84_25315).

Further reactions
Acetyl-CoA => Acetoacetyl-CoA. 2 Acetyl-CoA <=> CoA + Acetoacetyl-CoA (R00238, EC 2.3.1.16, 2.3.1.9). Catalysed by acetyl-CoA C-acetyltransferase: KGD84_25695, KGD84_27345, KGD84_03875.
Crotonoyl-CoA => (2S)-Ethylmalonyl-CoA. (2S)-Ethylmalonyl-CoA + NADP+ <=> Crotonoyl-CoA + CO2 + NADPH + H+ (R09291, EC 1.3.1.85). Catalysed by crotonyl-CoA carboxylase/reductase: ccrA (KGD84_25020).
(2S)-Ethylmalonyl-CoA <=> (2R)-Ethylmalonyl-CoA (R09979, EC 5.1.99.1). Catalysed by methylmalonyl-CoA/ethylmalonyl-CoA epimerase: mce.
Glyoxylate => 2-Hydroxy-3-oxopropanoate. 2 Glyoxylate <=> 2-Hydroxy-3-oxopropanoate + CO2 (R00013, EC 4.1.1.47). Catalysed by tartronate-semialdehyde synthase: gcl (KGD84_23750).
2-Oxoglutarate + Glyoxylate => 2-Hydroxy-3-oxoadipate. 2-Hydroxy-3-oxoadipate + CO2 <=> 2-Oxoglutarate + Glyoxylate (R00474, EC 2.2.1.5). Catalysed by multifunctional 2-oxoglutarate metabolism enzyme: KGD84_06125.
Glycolate => Glyoxylate. Glycolate + Acceptor <=> Glyoxylate + Reduced acceptor (R00476, EC 1.1.99.14). Catalysed by glycolate dehydrogenase FAD-linked subunit: KGD84_15005, KGD84_23955; glycolate dehydrogenase FAD-binding subunit: KGD84_23960; glycolate dehydrogenase iron-sulfur subunit: KGD84_23965.
L-Glutamate => L-Glutamine. ATP + L-Glutamate + Ammonia <=> ADP + Orthophosphate + L-Glutamine (R00253, EC 6.3.1.2). Catalysed by glutamine synthetase: KGD84_09215, glnA (KGD84_09285), KGD84_12320.
Hydroxypyruvate <=> 2-Hydroxy-3-oxopropanoate (R01394, EC 5.3.1.22). Catalysed by hydroxypyruvate isomerase: KGD84_23760.
D-Glycerate <=> 2-Hydroxy-3-oxopropanoate. D-Glycerate + NAD+ <=> 2-Hydroxy-3-oxopropanoate + NADH + H+ (R01745, EC 1.1.1.60). Catalysed by 2-hydroxy-3-oxopropionate reductase: KGD84_23755.
D-Glycerate <=> 2-Hydroxy-3-oxopropanoate. D-Glycerate + NADP+ <=> 2-Hydroxy-3-oxopropanoate + NADPH + H+ (R01747, EC 1.1.1.60). Catalysed by 2-hydroxy-3-oxopropionate reductase: KGD84_23755.
D-Glycerate => 2-Phospho-D-glycerate. D-Glycerate + ATP <=> 2-Phospho-D-glycerate + ADP (R08572, EC 2.7.1.165). Catalysed by glycerate 2-kinase: KGD84_29560, KGD84_09400.
Acetate => Acetyl-CoA. ATP + Acetate + CoA <=> AMP + Diphosphate + Acetyl-CoA (R00235, EC 6.2.1.1). Catalysed by acetyl-CoA synthetase: KGD84_16290, KGD84_25295, acs (KGD84_00490).
4-Hydroxy-2-oxoglutarate <=> Pyruvate + Glyoxylate (R00470, EC 4.1.3.42). Catalysed by 2-dehydro-3-deoxyphosphogluconate aldolase / (4S)-4-hydroxy-2-oxoglutarate aldolase: KGD84_19910, eda (KGD84_30990).
N-Formylderivatives => Formate. 10-Formyltetrahydrofolate + H2O <=> Formate + Tetrahydrofolate (R00944, EC 3.5.1.10). Catalysed by formyltetrahydrofolate deformylase: purU (KGD84_25380).

Compounds on the reference map, across all species
Oxygen; CO2; Ammonia; Pyruvate; Acetyl-CoA; L-Glutamate; 2-Oxoglutarate; Hydrogen peroxide; Acetate; Oxaloacetate; Glycine; Succinate; Glyoxylate; Formate; L-Glutamine; L-Serine; Succinyl-CoA; Propanoyl-CoA; Glycerone phosphate; Butanoyl-CoA; (S)-Malate; Citrate; Glycolate; Hydroxypyruvate; 3-Phospho-D-glycerate; Oxalate; D-Glycerate; Glycolaldehyde; Isocitrate; Oxalyl-CoA; Acetoacetyl-CoA; cis-Aconitate; meso-Tartaric acid; 2-Phospho-D-glycerate; (S)-Methylmalonyl-CoA; Formyl-CoA; Crotonoyl-CoA; Pentanoyl-CoA; (R,R)-Tartaric acid; Dihydroxyfumarate; 2-Phosphoglycolate; 4-Hydroxy-2-oxoglutarate; 2-Hydroxy-3-oxopropanoate; D-Ribulose 1,5-bisphosphate; (R)-Methylmalonyl-CoA; Ethylene glycol; Mesaconate; 3-Ethylmalate; 3-Oxalomalate; 3-Propylmalate; Formyl phosphate; 2-Hydroxy-3-oxoadipate; 2-Hydroxy-3-oxosuccinate; trans-2,3-Epoxysuccinate; (R)-3-Hydroxybutanoyl-CoA; L-threo-3-Methylaspartate; L-Malyl-CoA; L-erythro-3-Methylmalyl-CoA; 2-Methylfumaryl-CoA; N-Formylderivatives; (2S)-Ethylmalonyl-CoA; (2S)-Methylsuccinyl-CoA; (2R)-Ethylmalonyl-CoA; D-Ribulose 1-phosphate

Modules complete in this genome
Glyoxylate cycle (M00012)
Propanoyl-CoA metabolism, propanoyl-CoA => succinyl-CoA (M00741)
Glycine cleavage system (M00621)

Related pathways
Glycolysis / Gluconeogenesis; Citrate cycle (TCA cycle); Pentose phosphate pathway; Ascorbate and aldarate metabolism; Fatty acid degradation; Purine metabolism; Alanine, aspartate and glutamate metabolism; Glycine, serine and threonine metabolism; Pyruvate metabolism; Vitamin B6 metabolism; Nitrogen metabolism
